AGORA2 Bacteroides uniformis ERR2221261: Lipopolysaccharide biosynthesis
Organism: Bacteroides uniformis ERR2221261
30 reactions and 13 genes.

1. 3-deoxy-D-manno-octulosonic-acid 8-phosphate synthease, reversible (KDOPSr), EC 2.5.1.55
   D-Arabinose 5-phosphate + H2O + Phosphoenolpyruvate <=> 3-Deoxy-D-manno-octulosonate 8-phosphate + phosphate  (cytosol)
   Genes: ERR2221261.contigs.RAST.CDS.849

2. 3-deoxy-manno-octulosonate-8-phosphatase (KDOPP), EC 3.1.3.45
   H2O + 3-Deoxy-D-manno-octulosonate 8-phosphate => 3-Deoxy-D-manno-2-octulosonate + phosphate  (cytosol)
   Genes: ERR2221261.contigs.RAST.CDS.1187

3. 3-deoxy-manno-octulosonate cytidylyltransferase (KDOCT2), EC 2.7.7.38
   CTP + 3-Deoxy-D-manno-2-octulosonate => CMP-3-deoxy-D-manno-octulosonate + Diphosphate  (cytosol)
   Genes: ERR2221261.contigs.RAST.CDS.1407

4. 3-deoxy-D-manno-octulosonic acid transferase (CDOSKT), EC 2.4.99.13
   CMP-3-deoxy-D-manno-octulosonate + KDO-lipid IV(A) <=> CMP + H+ + KDO(2)-lipid IV(A)  (cytosol)
   Genes: ERR2221261.contigs.RAST.CDS.255

5. Endotoxin Synthesis (lauroyl transferase) (EDTXS1), EC 2.3.1.-
   Dodecanoyl-ACP (n-C12:0ACP) + KDO(2)-lipid IV(A) => acyl carrier protein + KDO(2)-lipid IV(A) with laurate  (cytosol)
   Genes: ERR2221261.contigs.RAST.CDS.531

6. Endotoxin Synthesis (myristoyl transferase) (EDTXS2), EC 2.3.1.-
   KDO(2)-lipid IV(A) with laurate + Myristoyl-ACP (n-C14:0ACP) => acyl carrier protein + KDO(2)-lipid (A)  (cytosol)

7. heptosyltransferase I (LPS core synthesis) (HEPT1), EC 2.4.1.-
   ADP-L-glycero-D-manno-heptose + KDO(2)-lipid (A) => ADP + H+ + heptosyl-kdo2-lipidA  (cytosol)

8. heptosyltransferase II (LPS core synthesis) (HEPT2), EC 2.4.1.-
   ADP-L-glycero-D-manno-heptose + heptosyl-kdo2-lipidA => ADP + H+ + heptosyl-heptosyl-kdo2-lipidA  (cytosol)
   Genes: ERR2221261.contigs.RAST.CDS.3522

9. LPS heptose kinase I (LPS core synthesis) (HEPK1), EC 2.7.1.166
   ATP + heptosyl-heptosyl-kdo2-lipidA => ADP + H+ + phospho-heptosyl-heptosyl-kdo2-lipidA  (cytosol)

10. heptosyltransferase III (LPS core synthesis) (HEPT3), EC 2.4.1.-
   ADP-L-glycero-D-manno-heptose + phospho-heptosyl-heptosyl-kdo2-lipidA => ADP + H+ + heptosyl-phospho-heptosyl-heptosyl-kdo2-lipidA  (cytosol)

11. LPS heptose kinase II (LPS core synthesis) (HEPK2), EC 2.7.1.167
   ATP + heptosyl-phospho-heptosyl-heptosyl-kdo2-lipidA => ADP + H+ + phospho-heptosyl-phospho-heptosyl-heptosyl-kdo2-lipidA  (cytosol)

12. 3-deoxy-D-manno-octulosonic acid transferase III (LPS core biosynthesis) (MOAT3C), EC 2.4.99.12
   CMP-3-deoxy-D-manno-octulosonate + phospho-heptosyl-phospho-heptosyl-heptosyl-kdo2-lipidA => CMP + H+ + kdo-phospho-heptosyl-phospho-heptosyl-heptosyl-kdo2-lipidA  (cytosol)

13. rhamnosyltransferase I (LPS core biosynthesis) (RHAT1), EC 2.4.1.-
   dTDP-L-rhamnose + kdo-phospho-heptosyl-phospho-heptosyl-heptosyl-kdo2-lipidA => dTDP + H+ + inner core oligosaccharide lipid A (E coli)  (cytosol)

14. glucosyltransferase I (LPS core synthesis) (GLCTR1), EC 2.4.1.-
   inner core oligosaccharide lipid A (E coli) + UDPglucose => glucosyl-inner core oligosaccharide lipid A + H+ + UDP  (cytosol)

15. galactosyltransferase I (LPS core synthesis) (GALT1), EC 2.4.1.-
   glucosyl-inner core oligosaccharide lipid A + UDPglucose => galactosyl-glucosyl-inner core oligosaccharide lipid A + H+ + UDP  (cytosol)

16. glucosyltransferase II (LPS core synthesis) (GLCTR2), EC 2.4.1.-
   galactosyl-glucosyl-inner core oligosaccharide lipid A + UDPglucose => glucosyl-galactosyl-glucosyl-inner core oligosaccharide lipid A + H+ + UDP  (cytosol)

17. glucosyltransferase III (LPS core synthesis) (GLCTR3), EC 2.4.1.-
   glucosyl-galactosyl-glucosyl-inner core oligosaccharide lipid A + UDPglucose => glucosyl-glucosyl-galactosyl-glucosyl-inner core oligosaccharide lipid A + H+ + UDP  (cytosol)

18. heptosyltransferase IV (LPS core synthesis) (HEPT4), EC 2.4.1.56
   ADP-L-glycero-D-manno-heptose + glucosyl-glucosyl-galactosyl-glucosyl-inner core oligosaccharide lipid A => ADP + core oligosaccharide lipid A + H+  (cytosol)

19. 3-deoxy-D-manno-octulosonic acid transferase (MOAT), EC 2.4.99.12
   CMP-3-deoxy-D-manno-octulosonate + 2,3,23-Tetrakis(beta-hydroxymyristoyl)-D-glucosaminyl-1,6-beta-D-glucosamine 1,4-bisphosphate => CMP + H+ + KDO-lipid IV(A)  (cytosol)
   Genes: ERR2221261.contigs.RAST.CDS.255

20. sedoheptulose 7-phosphate isomerase (reversible) (S7PIr), EC 5.3.1.-
   Sedoheptulose 7-phosphate <=> D-Glycero-D-manno-heptose 7-phosphate  (cytosol)

21. D-glycero-D-manno-heptose 7-phosphate kinase (GMHEPK), EC 2.7.1.167, 2.7.7.70
   ATP + D-Glycero-D-manno-heptose 7-phosphate => ADP + D-Glycero-D-manno-heptose 1,7-bisphosphate + H+  (cytosol)

22. D-glycero-D-manno-heptose 1,7-bisphosphate phosphatase (GMHEPPA), EC 3.1.3.82, 3.1.3.83
   D-Glycero-D-manno-heptose 1,7-bisphosphate + H2O => D-Glycero-D-manno-heptose 1-phosphate + phosphate  (cytosol)
   Genes: ERR2221261.contigs.RAST.CDS.3520

23. D-glycero-D-manno-hepose 1-phosphate adenyltransferase (GMHEPAT), EC 2.7.1.167, 2.7.7.70
   ATP + D-Glycero-D-manno-heptose 1-phosphate + H+ => ADP-D-glycero-D-manno-heptose + Diphosphate  (cytosol)

24. ADP-D-glycero-D-manno-heptose epimerase (AGMHE), EC 5.1.3.20
   ADP-D-glycero-D-manno-heptose => ADP-L-glycero-D-manno-heptose  (cytosol)

25. dTDP-4-dehydrorhamnose reductase, reversible (TDPDRRr), EC 1.1.1.133
   dTDP-4-dehydro-6-deoxy-L-mannose(2-) + H+ + NADPH <=> dTDP-L-rhamnose + NADP+  (cytosol)
   Genes: ERR2221261.contigs.RAST.CDS.1289 or ERR2221261.contigs.RAST.CDS.1387

26. UDP-3-O-acetylglucosamine deacetylase (UHGADA), EC 3.5.1.108
   H2O + UDP-3-O-(3-hydroxytetradecanoyl)-N-acetylglucosamine => Acetate + UDP-3-O-(3-hydroxytetradecanoyl)-D-glucosamine  (cytosol)

27. UDP-3-O-(3-hydroxymyristoyl)glucosamine acyltransferase (U23GAAT), EC 2.3.1.191
   (R)-3-Hydroxytetradecanoyl-[acyl-carrier protein] + UDP-3-O-(3-hydroxytetradecanoyl)-D-glucosamine => acyl carrier protein + H+ + UDP-2,3-bis(3-hydroxytetradecanoyl)glucosamine  (cytosol)
   Genes: ERR2221261.contigs.RAST.CDS.980

28. Lipid A disaccaride synthase (LPADSS), EC 2.4.1.182
   2,3-Bis(3-hydroxytetradecanoyl)-beta-D-glucosaminyl 1-phosphate + UDP-2,3-bis(3-hydroxytetradecanoyl)glucosamine => H+ + Lipid A Disaccharide + UDP  (cytosol)
   Genes: ERR2221261.contigs.RAST.CDS.417

29. Tetraacyldisaccharide 4kinase (TDSK), EC 2.7.1.130
   ATP + Lipid A Disaccharide => ADP + H+ + 2,3,23-Tetrakis(beta-hydroxymyristoyl)-D-glucosaminyl-1,6-beta-D-glucosamine 1,4-bisphosphate  (cytosol)
   Genes: ERR2221261.contigs.RAST.CDS.14

30. UDP-sugar hydrolase (USHD), EC 3.6.1.45
   H2O + UDP-2,3-bis(3-hydroxytetradecanoyl)glucosamine => 2 H+ + 2,3-Bis(3-hydroxytetradecanoyl)-beta-D-glucosaminyl 1-phosphate + UMP  (cytosol)
   Genes: ERR2221261.contigs.RAST.CDS.4103

Genes: ERR2221261.contigs.RAST.CDS.255, ERR2221261.contigs.RAST.CDS.531, ERR2221261.contigs.RAST.CDS.3520, ERR2221261.contigs.RAST.CDS.3522, ERR2221261.contigs.RAST.CDS.1407, ERR2221261.contigs.RAST.CDS.1187, ERR2221261.contigs.RAST.CDS.849, ERR2221261.contigs.RAST.CDS.417, ERR2221261.contigs.RAST.CDS.1289, ERR2221261.contigs.RAST.CDS.1387, ERR2221261.contigs.RAST.CDS.14, ERR2221261.contigs.RAST.CDS.980, ERR2221261.contigs.RAST.CDS.4103